Pathway: Tyrosine metabolism - Crassaminicella thermophila
KEGG pathway crs00350
Organism: Crassaminicella thermophila (Prokaryotes > Bacteria > Clostridia > Crassaminicella)
The steps and any description are KEGG's general ones. This genome's genes are matched to them by orthology.
Class: Metabolism > Amino acid metabolism

Reactions
- L-Tyrosine <=> 3-(4-Hydroxyphenyl)pyruvate. L-Tyrosine + 2-Oxoglutarate <=> 3-(4-Hydroxyphenyl)pyruvate + L-Glutamate (R00734, EC 2.6.1.1, 2.6.1.9). Catalysed by aspartate aminotransferase: FQB35_02780, FQB35_05280, FQB35_13255; histidinol-phosphate aminotransferase: hisC (FQB35_05745); aspartate aminotransferase: FQB35_00990.
- Succinate semialdehyde => Succinate. Succinate semialdehyde + NAD+ + H2O <=> Succinate + NADH + H+ (R00713, EC 1.2.1.16). Catalysed by succinate-semialdehyde dehydrogenase / glutarate-semialdehyde dehydrogenase: FQB35_00690.
- Succinate semialdehyde => Succinate. Succinate semialdehyde + NADP+ + H2O <=> Succinate + NADPH + H+ (R00714, EC 1.2.1.16, 1.2.1.79). Catalysed by succinate-semialdehyde dehydrogenase / glutarate-semialdehyde dehydrogenase: FQB35_00690.
- 3,4-Dihydroxyphenylethyleneglycol <=> 3,4-Dihydroxymandelaldehyde. 3,4-Dihydroxyphenylethyleneglycol + NAD+ <=> 3,4-Dihydroxymandelaldehyde + NADH + H+ (R04880, EC 1.1.1.1). Catalysed by acetaldehyde dehydrogenase / alcohol dehydrogenase: adhE (FQB35_10275).
